L-homocysteine biosynthesis in Mycena sanguinolenta

Class: Amino-acid biosynthesis. Proteins placed by automatic annotation (unreviewed entries).

Sub-pathway: L-homocysteine from S-adenosyl-L-homocysteine
Step 1 of 1: adenosylhomocysteinase (EC 3.13.2.1). Genes: MSAN_01708900 (A0A8H7CT20)
  S-adenosyl-L-homocysteine + H2O = L-homocysteine + adenosine [RHEA:21708]
